L-cysteine biosynthesis in Paraburkholderia acidiphila

Class: Amino-acid biosynthesis. Proteins placed by automatic annotation (unreviewed entries).

Sub-pathway: L-cysteine from L-serine
Step 1 of 2: serine O-acetyltransferase (EC 2.3.1.30). Genes: FAZ97_17950 (A0A7Z2J9L0)
  L-serine + acetyl-CoA = O-acetyl-L-serine + CoA [RHEA:24560]
Step 2 of 2: cysteine synthase (EC 2.5.1.47). Genes: cysM (FAZ97_10200, A0A7Z2J838)
  O-acetyl-L-serine + hydrogen sulfide = L-cysteine + acetate [RHEA:14829]
